Mismatch repair - Plesiomonas shigelloides
KEGG pathway pshi03430
Organism: Plesiomonas shigelloides (Prokaryotes > Bacteria > Enterobacteria > Plesiomonas)
Genes are placed on KEGG's reference pathway by orthology. The organism may not use every step.
Only part of this genome's gene assignments is listed here.
Class: Genetic Information Processing > Replication and repair

[Genes]
sbcB (SAMEA2665130_1341): Exodeoxyribonuclease I [K01141; EC 3.1.11.1]
ligA (SAMEA2665130_0714): DNA ligase [K01972; EC 6.5.1.2]
dnaE (SAMEA2665130_2475): DNA polymerase III subunit alpha [K02337; EC 2.7.7.7]
dnaN (SAMEA2665130_0002): DNA polymerase III subunit beta [K02338; EC 2.7.7.7]
holC (SAMEA2665130_0483): DNA polymerase III subunit chi [K02339; EC 2.7.7.7]
holA (SAMEA2665130_2239): DNA polymerase III subunit delta [K02340; EC 2.7.7.7]
holB (SAMEA2665130_1840): DNA polymerase III subunit delta' [K02341; EC 2.7.7.7]
dnaQ (SAMEA2665130_0540): DNA polymerase III subunit epsilon [K02342; EC 2.7.7.7]
polC_1 (SAMEA2665130_0888): DNA polymerase III polC-type [K02342; EC 2.7.7.7]
polC_2 (SAMEA2665130_2817): DNA polymerase III polC-type [K02342; EC 2.7.7.7]
dnaX (SAMEA2665130_2047): DNA polymerase III subunit tau [K02343; EC 2.7.7.7]
holD (SAMEA2665130_0509): DNA polymerase III subunit psi [K02344; EC 2.7.7.7]
ssb (SAMEA2665130_2988): Helix-destabilizing protein [K03111]
mutS (SAMEA2665130_2339): DNA mismatch repair protein MutS [K03555]
mutL (SAMEA2665130_2740): DNA mismatch repair protein MutL [K03572]
mutH (SAMEA2665130_2596): DNA mismatch repair protein MutH [K03573]
xseA (SAMEA2665130_0583): Exodeoxyribonuclease 7 large subunit [K03601; EC 3.1.11.6]
xseB (SAMEA2665130_2284): Exodeoxyribonuclease 7 small subunit [K03602; EC 3.1.11.6]
uvrD (SAMEA2665130_2963): DNA helicase II [K03657; EC 5.6.2.4]
dam (SAMEA2665130_0224): DNA adenine methylase [K06223; EC 2.1.1.72]
recJ (SAMEA2665130_2611): single-stranded-DNA-specific exonuclease [K07462; EC 3.1.-.-]
